A KEGG organism pathway
Organism: Alistipes ihumii (Prokaryotes > Bacteria > Bacteroidota > Alistipes)
The steps and any description are KEGG's general ones. This genome's genes are matched to them by orthology.

Reactions:
- L-Tyrosine => L-Tyrosyl-tRNA(Tyr). ATP + L-Tyrosine + tRNA(Tyr) <=> AMP + Diphosphate + L-Tyrosyl-tRNA(Tyr) (R02918, EC 6.1.1.1). Catalysed by tyrosyl-tRNA synthetase: tyrS (NQ491_06940).
- L-Alanine => L-Alanyl-tRNA. ATP + L-Alanine + tRNA(Ala) <=> AMP + Diphosphate + L-Alanyl-tRNA (R03038, EC 6.1.1.7). Catalysed by alanyl-tRNA synthetase: alaS (NQ491_02620).
- L-Arginine => L-Arginyl-tRNA(Arg). ATP + L-Arginine + tRNA(Arg) <=> AMP + Diphosphate + L-Arginyl-tRNA(Arg) (R03646, EC 6.1.1.19). Catalysed by arginyl-tRNA synthetase: argS (NQ491_09370).
- L-Asparagine => L-Asparaginyl-tRNA(Asn). ATP + L-Asparagine + tRNA(Asn) <=> AMP + Diphosphate + L-Asparaginyl-tRNA(Asn) (R03648, EC 6.1.1.22). Catalysed by asparaginyl-tRNA synthetase: asnS (NQ491_03175).
- L-Cysteine => L-Cysteinyl-tRNA(Cys). ATP + L-Cysteine + tRNA(Cys) <=> AMP + Diphosphate + L-Cysteinyl-tRNA(Cys) (R03650, EC 6.1.1.16). Catalysed by cysteinyl-tRNA synthetase: cysS (NQ491_05535).
- L-Glutamine => Glutaminyl-tRNA. ATP + L-Glutamine + tRNA(Gln) <=> AMP + Diphosphate + Glutaminyl-tRNA (R03652, EC 6.1.1.18). Catalysed by glutaminyl-tRNA synthetase: NQ491_06820.
- Glycine => Glycyl-tRNA(Gly). ATP + Glycine + tRNA(Gly) <=> AMP + Diphosphate + Glycyl-tRNA(Gly) (R03654, EC 6.1.1.14). Catalysed by glycyl-tRNA synthetase: NQ491_03210.
- L-Histidine => L-Histidyl-tRNA(His). ATP + L-Histidine + tRNA(His) <=> AMP + Diphosphate + L-Histidyl-tRNA(His) (R03655, EC 6.1.1.21). Catalysed by histidyl-tRNA synthetase: hisS (NQ491_00865).
- L-Isoleucine => L-Isoleucyl-tRNA(Ile). ATP + L-Isoleucine + tRNA(Ile) <=> AMP + Diphosphate + L-Isoleucyl-tRNA(Ile) (R03656, EC 6.1.1.5). Catalysed by isoleucyl-tRNA synthetase: ileS (NQ491_04710).
- L-Leucine => L-Leucyl-tRNA. ATP + L-Leucine + tRNA(Leu) <=> AMP + Diphosphate + L-Leucyl-tRNA (R03657, EC 6.1.1.4). Catalysed by leucyl-tRNA synthetase: leuS (NQ491_08000).
- L-Lysine => L-Lysyl-tRNA. ATP + L-Lysine + tRNA(Lys) <=> AMP + Diphosphate + L-Lysyl-tRNA (R03658, EC 6.1.1.6). Catalysed by lysyl-tRNA synthetase, class II: lysS (NQ491_03575).
- L-Methionine => L-Methionyl-tRNA. ATP + L-Methionine + tRNA(Met) <=> AMP + Diphosphate + L-Methionyl-tRNA (R03659, EC 6.1.1.10). Catalysed by methionyl-tRNA synthetase: metG (NQ491_06405).
- L-Methionyl-tRNA + 10-Formyltetrahydrofolate <=> Tetrahydrofolate + N-Formylmethionyl-tRNA (R03940, EC 2.1.2.9). Catalysed by methionyl-tRNA formyltransferase: fmt (NQ491_02265).
- L-Phenylalanine => L-Phenylalanyl-tRNA(Phe). ATP + L-Phenylalanine + tRNA(Phe) <=> AMP + Diphosphate + L-Phenylalanyl-tRNA(Phe) (R03660, EC 6.1.1.20). Catalysed by phenylalanyl-tRNA synthetase alpha chain: pheS (NQ491_06865); phenylalanyl-tRNA synthetase beta chain: pheT (NQ491_02190).
- L-Proline => L-Prolyl-tRNA(Pro). ATP + L-Proline + tRNA(Pro) <=> AMP + Diphosphate + L-Prolyl-tRNA(Pro) (R03661, EC 6.1.1.15). Catalysed by prolyl-tRNA synthetase: proS (NQ491_05490).
- L-Serine => L-Seryl-tRNA(Ser). ATP + L-Serine + tRNA(Ser) <=> AMP + Diphosphate + L-Seryl-tRNA(Ser) (R03662, EC 6.1.1.11). Catalysed by seryl-tRNA synthetase: serS (NQ491_10250).
- L-Threonine => L-Threonyl-tRNA(Thr). ATP + L-Threonine + tRNA(Thr) <=> AMP + Diphosphate + L-Threonyl-tRNA(Thr) (R03663, EC 6.1.1.3). Catalysed by threonyl-tRNA synthetase: thrS (NQ491_10845).
- L-Tryptophan => L-Tryptophanyl-tRNA(Trp). ATP + L-Tryptophan + tRNA(Trp) <=> AMP + Diphosphate + L-Tryptophanyl-tRNA(Trp) (R03664, EC 6.1.1.2). Catalysed by tryptophanyl-tRNA synthetase: trpS (NQ491_05805).
- L-Valine => L-Valyl-tRNA(Val). ATP + L-Valine + tRNA(Val) <=> AMP + Diphosphate + L-Valyl-tRNA(Val) (R03665, EC 6.1.1.9). Catalysed by valyl-tRNA synthetase: NQ491_05770.
- L-Aspartate => L-Aspartyl-tRNA(Asp). tRNA(Asp) + L-Aspartate + ATP <=> L-Aspartyl-tRNA(Asp) + Diphosphate + AMP (R05577, EC 6.1.1.12). Catalysed by aspartyl-tRNA synthetase: aspS (NQ491_11115).
- L-Glutamate => L-Glutamyl-tRNA(Glu). tRNA(Glu) + L-Glutamate + ATP <=> L-Glutamyl-tRNA(Glu) + Diphosphate + AMP (R05578, EC 6.1.1.17). Catalysed by glutamyl-tRNA synthetase: gltX (NQ491_03145).
- L-Serine => L-Seryl-tRNA(Sec). ATP + L-Serine + tRNA(Sec) <=> AMP + Diphosphate + L-Seryl-tRNA(Sec) (R08218, EC 6.1.1.11). Catalysed by seryl-tRNA synthetase: serS.

Other genes on the map:
- NQ491_05475: tRNA-Ala [K14218]
- NQ491_07955: tRNA-Ala [K14218]
- NQ491_03235: tRNA-Arg [K14219]
- NQ491_07200: tRNA-Arg [K14219]
- NQ491_08010: tRNA-Arg [K14219]
- NQ491_10615: tRNA-Arg [K14219]
- NQ491_03755: tRNA-Asn [K14220]
- NQ491_02730: tRNA-Asp [K14221]
- NQ491_06610: tRNA-Cys [K14222]
- NQ491_07105: tRNA-Gln [K14223]
- NQ491_07520: tRNA-Gln [K14223]
- NQ491_03865: tRNA-Glu [K14224]
- NQ491_06260: tRNA-Glu [K14224]
- NQ491_02160: tRNA-Gly [K14225]
- NQ491_04060: tRNA-Gly [K14225]
- NQ491_06095: tRNA-Gly [K14225]
- NQ491_10330: tRNA-Gly [K14225]
- NQ491_08105: tRNA-His [K14226]
- NQ491_05480: tRNA-Ile [K14227]
- NQ491_02030: tRNA-Leu [K14228]
- NQ491_05640: tRNA-Leu [K14228]
- NQ491_05645: tRNA-Leu [K14228]
- NQ491_07245: tRNA-Leu [K14228]
- NQ491_09975: tRNA-Leu [K14228]
- NQ491_04690: tRNA-Lys [K14229]
- NQ491_08040: tRNA-Lys [K14229]
- NQ491_08095: tRNA-Lys [K14229]
- NQ491_00330: tRNA-Ile [K14230]
- NQ491_04330: tRNA-Met [K14230]
- NQ491_07860: tRNA-Met [K14230]
- NQ491_10820: tRNA-Met [K14230]
- NQ491_01430: tRNA-Phe [K14231]
- NQ491_00270: tRNA-Pro [K14232]
- NQ491_00290: tRNA-Pro [K14232]
- NQ491_00580: tRNA-Pro [K14232]
- NQ491_06655: tRNA-Ser [K14233]
- NQ491_08425: tRNA-Ser [K14233]
- NQ491_08490: tRNA-Ser [K14233]
- NQ491_09010: tRNA-Ser [K14233]
- NQ491_06105: tRNA-Thr [K14234]
- NQ491_08395: tRNA-Thr [K14234]
- NQ491_10315: tRNA-Thr [K14234]
- NQ491_06085: tRNA-Trp [K14235]
- NQ491_06100: tRNA-Tyr [K14236]
- NQ491_10335: tRNA-Tyr [K14236]
- NQ491_11080: tRNA-Val [K14237]

This pathway is Aminoacyl-tRNA biosynthesis - Alistipes ihumii.
KEGG pathway aiu00970
Class: Genetic Information Processing > Translation
